TBC1D8: predicted functional interactions
Reactome functional interaction network. Organism: Homo sapiens.

- TBC1D8 has a predicted functional interaction (classifier score) with RAB11A (0.89).